Auxin transport

Organism: Lathyrus sativus
Source: Plant Reactome R-LST-8868860; GO: auxin transport (GO:0060918)

Inferred computationally, by protein orthology, from the curated rice pathway; names of forms and residue numbers follow that pathway's proteins.

Part of: Hormone signaling, transport, and metabolism
Sub-pathways:
- Polar auxin transport
- Intracellular auxin transport

Genes (sub-pathways included) (22): gene-LATHSAT_LOCUS11054, gene-LATHSAT_LOCUS11339, gene-LATHSAT_LOCUS11851, gene-LATHSAT_LOCUS13695, gene-LATHSAT_LOCUS13696, gene-LATHSAT_LOCUS15394, gene-LATHSAT_LOCUS15488, gene-LATHSAT_LOCUS17414, gene-LATHSAT_LOCUS20684, gene-LATHSAT_LOCUS21946, gene-LATHSAT_LOCUS22496, gene-LATHSAT_LOCUS22968, gene-LATHSAT_LOCUS22969, gene-LATHSAT_LOCUS24795, gene-LATHSAT_LOCUS26340, gene-LATHSAT_LOCUS3163, gene-LATHSAT_LOCUS6627, gene-LATHSAT_LOCUS9164, gene-LATHSAT_LOCUS9166, gene-LATHSAT_LOCUS9167, gene-LATHSAT_LOCUS9182, gene-LATHSAT_LOCUS9597